# Sco1
Organism: Mus musculus (translated from human by orthology)
Identifier: Q5SUC9
Protein name: Cytochrome c oxidase assembly factor SCO1

Regulation collected from pathway and interaction resources:
1. Ar (Androgen receptor) regulates transcription of Sco1 [HTRIdb; PMID 20610535]
2. Binding partners, no direction known: Cox17 [DIP, IntAct, Lit-BM-17; PMID 18458339]